# Vesicle trafficking > ER export trafficking > protein cargo receptor activities > membrane protein cargo receptor (CNIH)

Organism: Solanum lycopersicum
Source: MapMan bin assignment (PLAZA 5.0)

Genes assigned to this bin (4):
- LOC101249895 (protein cornichon homolog 1)
- LOC101256299 (protein cornichon homolog 4)
- LOC101264011 (protein cornichon homolog 4)
- LOC101268126 (protein cornichon homolog 4-like)

Identifier: 22.1.2.2
Parent bin: Vesicle trafficking > ER export trafficking > protein cargo receptor activities
